Bacteriochlorophyll biosynthesis (light-independent) in Rhodomicrobium vannielii ATCC 17100

Class: Porphyrin-containing compound metabolism. Proteins placed by automatic annotation (unreviewed entries).

Member: ferredoxin:protochlorophyllide reductase (ATP-dependent) (EC 1.3.7.7). Genes: bchL (Rvan_0995, E3I2I5), bchB (Rvan_0997, E3I2I7), bchN (Rvan_0998, E3I2I8)
  chlorophyllide a + oxidized 2[4Fe-4S]-[ferredoxin] + 2 ADP + 2 phosphate = protochlorophyllide a + reduced 2[4Fe-4S]-[ferredoxin] + 2 ATP + 2 H2O [RHEA:28202]
